Wdcp
Organism: Mus musculus (translated from human by orthology)
Evidence: text mining, prediction, high-throughput screens or automatic expansion of pathway diagrams; not curated as such by hand
Identifier: A0A1W2P880

Text-mined or predicted regulation:
1. Transcription factors without a cited paper, each regulates transcription of Wdcp: Cebpa, Egr1, Ets1, Hnf4a [PAZAR, DoRothEA confidence D]; Fos [ENCODE-proximal, PAZAR, DoRothEA confidence D]; Irf3 [ReMap, DoRothEA confidence D]; Nfya, Nfyb [ENCODE-proximal]